Path2Models BMID000000142794: Riboflavin metabolism
Organism: butyrate-producing bacterium SS3/4
9 reactions and 5 genes.
The model assigns no subsystems; reactions are grouped by the KEGG pathway of their KEGG reaction, so a group may be only a fragment of its pathway. Arrows are two-way because the pipeline did not curate directions.

- H(+) + ATP + flavin mononucleotide <-> diphosphate(3-) + FAD in the intracellular. ATP:FMN adenylyltransferase (EC 2.7.7.2), encoded by CK3_16990.
- 3 H2O + GTP <-> 2 H(+) + diphosphate(3-) + formate + 2,5-diamino-4-hydroxy-6-(5-phosphonatoribosylamino)pyrimidine(3-) in the intracellular. GTP 7,8-8,9-dihydrolase (diphosphate-forming) (EC 3.5.4.25), encoded by CK3_11970.
- H(+) + H2O + 2,5-diamino-4-hydroxy-6-(5-phosphonatoribosylamino)pyrimidine(3-) <-> NH4(+) + 5-amino-6-(5-phospho-D-ribosylamino)uracil in the intracellular. 2,5-Diamino-6-hydroxy-4-(5-phosphoribosylamino)-pyrimidine 2-aminohydrolase (EC 3.5.4.26), encoded by CK3_11950.
- H(+) + 5-amino-6-(5-phospho-D-ribosylamino)uracil + NADPH <-> 5-amino-6-(5-phospho-D-ribitylamino)uracil + NADP(+) in the intracellular. 5-amino-6-(5-phosphoribitylamino)uracil:NADP+ 1'-oxidoreductase (EC 1.1.1.193), encoded by CK3_11950.
- H(+) + 1-deoxy-L-glycero-tetrulose 4-phosphate + formate <-> D-ribulose 5-phosphate(2-) in the intracellular. D-ribulose 5-phosphate formate-lyase (L-3,4-dihydroxybutan-2-one 4-phosphate-forming) (EC 4.1.99.12), encoded by CK3_11970.
- H(+) + flavin mononucleotide + ADP <-> riboflavin + ATP in the intracellular. ATP:riboflavin 5'-phosphotransferase (EC 2.7.1.26), encoded by CK3_16990.
- H(+) + riboflavin + 5-amino-6-(D-ribitylamino)uracil <-> H(+) + 2 6,7-dimethyl-8-(1-D-ribityl)lumazine in the intracellular. 6,7-Dimethyl-8-(1-D-ribityl)lumazine:6,7-dimethyl-8-(1-D-ribityl)lumazine 2,3-butanediyltransferase (EC 2.5.1.9), encoded by CK3_11960.
- H(+) + 6,7-dimethyl-8-(1-D-ribityl)lumazine + 2 H2O + phosphate <-> H(+) + 1-deoxy-L-glycero-tetrulose 4-phosphate + 5-amino-6-(D-ribitylamino)uracil in the intracellular. 5-amino-6-(D-ribitylamino)uracil butanedionetransferase (EC 2.5.1.78, 2.5.1.9), encoded by CK3_11980.
- H(+) + CDP + flavin mononucleotide <-> riboflavin + CTP(3-) in the intracellular. CTP:riboflavin 5'-phosphotransferase (EC 2.7.1.161), encoded by CK3_16990.